One subsystem of EMBL GEMs Aquimarina amphilecti DSM 25232, a genome-scale metabolic model of Aquimarina amphilecti DSM 25232: 4 reactions and 2 genes.
The model file names no subsystems; reactions are grouped by the subsystem or pathway that their identifiers have in BiGG, VMH, KEGG or MetaCyc, so a group may be only a fragment of its pathway.

1. Xylanase (endo-acting) (extracellular)
   H2O + Xylan (12 backbone units, 3 glcur side chain) => Xylan (4 backbone units, 1 glcur side chain) + Xylan (8 backbone units, 2 glcur side chain)  (extracellular space)
   Genes: WP_091406707.1

2. Xylanase (endo-acting) (extracellular)
   H2O + Xylan (8 backbone units, 2 glcur side chain) => 2 Xylan (4 backbone units, 1 glcur side chain)  (extracellular space)
   Genes: WP_091406707.1

3. Exo-xylosidase
   2 H2O + Xylotriose <=> 3 D-Xylose  (cytosol)
   Genes: WP_091409678.1

4. Exo-xylosidase
   H2O + Xylobiose <=> 2 D-Xylose  (cytosol)
   Genes: WP_091409678.1

Subsystem: Xylan Metabolism